Organism: Mus musculus (translated from human by orthology)
Evidence: text mining, prediction, high-throughput screens or automatic expansion of pathway diagrams; not curated as such by hand

Text-mined or predicted regulation:
1. Kdm2a induces transcription of [this gene product] [ExTRI; PMID 23074094]
2. Mbd2 (Methyl-CpG-binding domain protein 2) induces transcription of [this gene product] [ExTRI; PMID 23074094]
3. Ncor2 induces transcription of [this gene product] [ExTRI; PMID 19491398]
4. Transcription factors without a cited paper, each regulates transcription of [this gene product]: Arnt, Ascl1, Atf1, Atf2, Atf7, Bcl11a, Bcl6, Cebpd, Creb1, Creb3, Crem, E2f6, Ebf1, Elf1, Elf3, Erg, Esr2, Esrra, Etv1, Etv4, Fli1, Fosl1, Foxa2, Foxk2, Foxp1, Foxp2, Gabpa, Gata1, Gata4, Gata6, Gm28047, Gtf2b, Hmbox1, Hsf1, Ikzf1, Irf1, Irf2, Junb, Jund, Kdm5b, Klf1, Klf13, Klf5, Klf6, Klf9, Lyl1, Maf, Maff, Max, Maz, Mbd1, Mef2a, Meis2, Mnt, Mxi1, Myb, Myc, Mycn, Mynn, Nanog, Neurod1, Nfe2, Nfe2l2, Nfic, Nfkb2, Nr2f1, Nr2f2, Nr2f6, Nr3c1, Nrf1, Pax5, Pdx1, Pknox1, Pou5f1, Prox1, Relb, Runx1, Runx2, Runx3, Rxra, Setdb1, Six2, Smad1, Smad3, Smad5, Snai2, Sp1, Srebf2, Stat5a, Tal1, Tbp, Tcf12, Tcf3, Tcf7, Tcf7l2, Tead4, Tfap4, Tfdp1, Tp63, Twist1, Usf1, Vdr, Yy1, Zbtb7a, Zeb1, Zeb2, Zfp384, Zhx1, Zhx2, Zkscan1, Znf143, Znf24, Znf639 [ReMap, DoRothEA confidence D]; Bhlhe40, Nfkb1, Rara, Rela [ARACNe-GTEx, ReMap, DoRothEA confidence C]; Cebpa, Esr1, Fos, Foxa1, Sox2 [PAZAR, DoRothEA confidence D]; Ctcf [ARACNe-GTEx, PAZAR, DoRothEA confidence D]; E2f1, Znf263 [HOCOMOCO, PAZAR, ReMap, DoRothEA confidence B]; E2f4, Egr1, Ets1, Gata2, Gata3, Hnf4a, Mitf, Spi1, Stat1, Tfap2c [PAZAR, ReMap, DoRothEA confidence B]; Hif1a [HOCOMOCO, JASPAR, ReMap, DoRothEA confidence C]; Hnf4g, Pbx2, Sox6, Thap1 [JASPAR, ReMap, DoRothEA confidence C]; Nr4a1 [HOCOMOCO, ReMap, DoRothEA confidence C]

Target: Bcor
Identifier: Q8CGN4
Protein name: BCL-6 corepressor